# Solute transport > carrier-mediated transport > DMT superfamily > NST-TPT group > nucleotide sugar transporter (ROCK)

Organism: Medicago truncatula
Source: MapMan bin assignment (PLAZA 5.0)

Genes assigned to this bin (1):
- Medtr8g090230

Identifier: 24.2.1.1.9
Parent bin: Solute transport > carrier-mediated transport > DMT superfamily > NST-TPT group
